Path2Models BMID000000140319: Sphingolipid metabolism
Organism: Plasmodium falciparum (isolate 3D7)
6 reactions and 5 genes.
The model assigns no subsystems; reactions are grouped by the KEGG pathway of their KEGG reaction, so a group may be only a fragment of its pathway. Arrows are two-way because the pipeline did not curate directions.

reaction | equation | compartment | EC | gene rule | PMID
Sphingomyelin cholinephosphohydrolase | H2O + N-acyl-sphingosylphosphocholine ⇌ H(+) + N-acylsphingosine + choline phosphate | intracellular | 3.1.4.12, 3.1.4.3 | MetaCyc_PFL1870C_MONOMER | -
CDP-choline:N-acylsphingosine cholinephosphotransferase | H(+) + CMP + N-acyl-sphingosylphosphocholine ⇌ N-acylsphingosine + CDP-choline(1-) | intracellular | 2.7.8.3 | MetaCyc_PFF1210W_MONOMER | -
acyl-CoA:sphingosine N-acyltransferase | H(+) + N-acylsphingosine + CoA ⇌ sphingosine(1+) + acyl-CoA | intracellular | 2.3.1.24 | MetaCyc_PFE0405C_MONOMER | -
Palmitoyl-CoA:L-serine C-palmitoyltransferase (decarboxylating) | H(+) + L-serine + palmitoyl-CoA ⇌ CoA + CO(2) + 3-dehydro-D-sphinganine | intracellular | 2.3.1.50 | MetaCyc_PF14_0155_MONOMER | -
Sphinganine:NADP+ 3-oxidoreductase | H(+) + 3-dehydro-D-sphinganine + NADPH ⇌ sphinganine + NADP(+) | intracellular | 1.1.1.102 | MetaCyc_PFD0465C_MONOMER | -
Sphinganine, NADPH: oxygen oxidoreductase (4-hydroxylating) | H2O + NADP(+) + 4-hydroxysphinganine ⇌ H(+) + sphinganine + dioxygen + NADPH | intracellular | 1.14.-.-, 1.14.13.169 | - | -

Genes: MetaCyc_PFL1870C_MONOMER, MetaCyc_PFF1210W_MONOMER, MetaCyc_PFE0405C_MONOMER, MetaCyc_PF14_0155_MONOMER, MetaCyc_PFD0465C_MONOMER